Pyridoxine 5'-phosphate biosynthesis in Brucella pseudogrignonensis

Class: Cofactor biosynthesis. Proteins placed by automatic annotation (unreviewed entries).

Sub-pathway: pyridoxine 5'-phosphate from D-erythrose 4-phosphate
Step 4 of 5: 4-hydroxythreonine-4-phosphate dehydrogenase (EC 1.1.1.262). Genes: pdxA (CEV34_2543, A0A256GFY7)
  4-(phosphooxy)-L-threonine + NAD(+) = 3-amino-2-oxopropyl phosphate + CO2 + NADH [RHEA:32275]
Step 5 of 5: pyridoxine 5'-phosphate synthase (EC 2.6.99.2). Genes: pdxJ (CEV34_0410, A0A256GSD3)
  3-amino-2-oxopropyl phosphate + 1-deoxy-D-xylulose 5-phosphate = pyridoxine 5'-phosphate + phosphate + 2 H2O + H(+) [RHEA:15265]
